Pathway: Butanoate metabolism - Sphingopyxis fribergensis
KEGG pathway sphk00650
Organism: Sphingopyxis fribergensis (Prokaryotes > Bacteria > Alphaproteobacteria > Sphingopyxis)
Derived from the reference map by orthology, which does not show that the pathway is active here.
Class: Metabolism > Carbohydrate metabolism

Ketone body biosynthesis, acetyl-CoA => acetoacetate/3-hydroxybutyrate/acetone (module M00088, partly present)
1) Acetyl-CoA <=> Acetoacetyl-CoA. 2 Acetyl-CoA <=> CoA + Acetoacetyl-CoA (R00238, EC 2.3.1.16, 2.3.1.9). Catalysed by acetyl-CoA C-acetyltransferase: SKP52_16255, SKP52_08800, fadA1 (SKP52_02120), SKP52_12800, SKP52_12805, thlA (SKP52_11160), phaA (SKP52_19815), fadA2 (SKP52_03120).
2) Acetoacetyl-CoA + Acetyl-CoA => (S)-3-Hydroxy-3-methylglutaryl-CoA. Reaction R01978. No gene is listed for this step.
3) (S)-3-Hydroxy-3-methylglutaryl-CoA => Acetoacetate + Acetyl-CoA. (S)-3-Hydroxy-3-methylglutaryl-CoA <=> Acetyl-CoA + Acetoacetate (R01360, EC 4.1.3.4). Catalysed by hydroxymethylglutaryl-CoA lyase: SKP52_06160.
4) Acetoacetate <=> (R)-3-Hydroxybutanoate. (R)-3-Hydroxybutanoate + NAD+ <=> Acetoacetate + NADH + H+ (R01361, EC 1.1.1.30). Catalysed by 3-hydroxybutyrate dehydrogenase: bdhA2 (SKP52_08045), bdhA1 (SKP52_07360).
5) From the product of step 3: Acetoacetate => Acetone. Acetoacetate <=> Acetone + CO2 (R01366, EC 4.1.1.4). Catalysed by acetoacetate decarboxylase: adc1 (SKP52_08055).

Further reactions
Succinate semialdehyde => Succinate. Succinate semialdehyde + NAD+ + H2O <=> Succinate + NADH + H+ (R00713, EC 1.2.1.16). Catalysed by succinate-semialdehyde dehydrogenase / glutarate-semialdehyde dehydrogenase: araE (SKP52_17300).
Succinate semialdehyde => Succinate. Succinate semialdehyde + NADP+ + H2O <=> Succinate + NADPH + H+ (R00714, EC 1.2.1.16, 1.2.1.79). Catalysed by succinate-semialdehyde dehydrogenase / glutarate-semialdehyde dehydrogenase: araE.
Acetoacetate <=> Acetoacetyl-CoA. Succinyl-CoA + Acetoacetate <=> Succinate + Acetoacetyl-CoA (R00410, EC 2.8.3.5). Catalysed by 3-oxoacid CoA-transferase subunit A: lpsI (SKP52_17340); 3-oxoacid CoA-transferase subunit B: lpsJ (SKP52_17350).
Acetoacetate => Acetoacetyl-CoA. ATP + Acetoacetate + CoA <=> AMP + Diphosphate + Acetoacetyl-CoA (R01357, EC 6.2.1.16). Catalysed by acetoacetyl-CoA synthetase: SKP52_08190.
Propan-2-ol <=> Acetone. Propan-2-ol + NAD+ <=> Acetone + NADH + H+ (R10703, EC 1.1.1.-). Catalysed by alcohol dehydrogenase: SKP52_22505, SKP52_05610.
Succinate <=> Fumarate. Quinone + Succinate <=> Hydroquinone + Fumarate (R02164, EC 1.3.5.1). Catalysed by succinate dehydrogenase flavoprotein subunit: sdhA (SKP52_17400); succinate dehydrogenase iron-sulfur subunit: sdhB (SKP52_03310); succinate dehydrogenase cytochrome b subunit: SKP52_17410; succinate dehydrogenase membrane anchor subunit: SKP52_17405.
Pyruvate => (S)-2-Acetolactate. (S)-2-Acetolactate + CO2 <=> 2 Pyruvate (R00226, EC 2.2.1.6). Catalysed by acetolactate synthase I/II/III large subunit: ilvI (SKP52_12115), SKP52_04875; acetolactate synthase I/III small subunit: ilvH (SKP52_12120).
Pyruvate => Acetyl-CoA. 2 Reduced ferredoxin + Acetyl-CoA + CO2 + 2 H+ <=> 2 Oxidized ferredoxin + Pyruvate + CoA (R01196, EC 1.2.7.11). Catalysed by 2-oxoglutarate/2-oxoacid ferredoxin oxidoreductase subunit alpha: korA (SKP52_10375); 2-oxoglutarate/2-oxoacid ferredoxin oxidoreductase subunit beta: korB (SKP52_10365).
Butanal => Butanoyl-CoA. Butanal + CoA + NAD+ <=> Butanoyl-CoA + NADH + H+ (R01172, EC 1.2.1.10). Catalysed by acetaldehyde dehydrogenase: SKP52_00930.
Crotonoyl-CoA <=> (S)-3-Hydroxybutanoyl-CoA. (S)-3-Hydroxybutanoyl-CoA <=> Crotonoyl-CoA + H2O (R03026, EC 4.2.1.150, 4.2.1.17). Catalysed by enoyl-CoA hydratase: fadB1 (SKP52_19445); short-chain-enoyl-CoA hydratase: SKP52_00785.
(S)-3-Hydroxybutanoyl-CoA <=> Acetoacetyl-CoA. (S)-3-Hydroxybutanoyl-CoA + NAD+ <=> Acetoacetyl-CoA + NADH + H+ (R01975, EC 1.1.1.35). Catalysed by 3-hydroxyacyl-CoA dehydrogenase: SKP52_22325; 3-hydroxyacyl-CoA dehydrogenase: fadB (SKP52_01030), SKP52_19425.
(S)-3-Hydroxybutanoyl-CoA <=> Acetoacetyl-CoA. (S)-3-Hydroxybutanoyl-CoA + NADP+ <=> Acetoacetyl-CoA + NADPH + H+ (R01976, EC 1.1.1.157). Catalysed by 3-hydroxybutyryl-CoA dehydrogenase: hbdA (SKP52_19320).
(R)-3-Hydroxybutanoyl-CoA <=> Acetoacetyl-CoA. (R)-3-Hydroxybutanoyl-CoA + NADP+ <=> Acetoacetyl-CoA + NADPH + H+ (R01977, EC 1.1.1.36). Catalysed by acetoacetyl-CoA reductase: phbB (SKP52_00460).
(R)-3-Hydroxybutanoyl-CoA <=> Poly-beta-hydroxybutyrate. n (R)-3-Hydroxybutanoyl-CoA <=> Poly-beta-hydroxybutyrate + n CoA (R04254, EC 2.3.1.304). Catalysed by poly[(R)-3-hydroxyalkanoate] polymerase subunit PhaC: SKP52_04680.
Poly-beta-hydroxybutyrate <=> (R)-3-((R)-3-Hydroxybutanoyloxy)butanoate. Poly-beta-hydroxybutyrate + H2O <=> Poly[(R)-3-hydroxybutanoate]x + (R)-3-((R)-3-Hydroxybutanoyloxy)butanoate (R05118, EC 3.1.1.75). Catalysed by poly(3-hydroxybutyrate) depolymerase: SKP52_03035.
Maleic acid <=> Fumarate (R01087, EC 5.2.1.1). Catalysed by maleate isomerase: maiA (SKP52_06960).
Succinyl-CoA <=> Succinate. Succinyl-CoA + Acetate <=> Acetyl-CoA + Succinate (R10343, EC 2.8.3.18). Catalysed by succinyl-CoA:acetate CoA-transferase: cat1 (SKP52_22425).
